Sphingolipid metabolism - Hwangdonia lutea
KEGG pathway hws00600
Organism: Hwangdonia lutea (Prokaryotes > Bacteria > Bacteroidota > Hwangdonia)
Projected from a reference pathway through KEGG orthologs, so not all of it need apply to this organism.
Class: Metabolism > Lipid metabolism

Reactions
* Digalactosylceramide => Galactosylceramide. Digalactosylceramide + H2O <=> Galactosylceramide + D-Galactose (R04019, EC 3.2.1.22). Catalysed by alpha-galactosidase: RNZ46_12515, RNZ46_12490.
* Glucosylceramide => N-Acylsphingosine. Glucosylceramide + H2O <=> D-Glucose + N-Acylsphingosine (R01498, EC 3.2.1.45). Catalysed by glucosylceramidase: RNZ46_12425.
* Lactosylceramide => Glucosylceramide. Lactosylceramide + H2O <=> Glucosylceramide + D-Galactose (R03355, EC 3.2.1.23). Catalysed by beta-galactosidase: RNZ46_02565, RNZ46_11680, RNZ46_12510, galB (RNZ46_12520).
* Gangliotriaosylceramide-II3 sulfate => Lactosylceramide sulfate. Gangliotriaosylceramide-II3 sulfate + H2O <=> Lactosylceramide sulfate + N-Acetyl-D-galactosamine (R12963, EC 3.2.1.52). Catalysed by hexosaminidase: RNZ46_00830, RNZ46_11735, RNZ46_11890, RNZ46_12540.
* GM4 => Galactosylceramide. Galactosylceramide + N-Acetylneuraminate <=> GM4 + H2O (R04018, EC 3.2.1.18). Catalysed by sialidase-1: RNZ46_04250, RNZ46_12475.
* Globoside => alpha-D-Galactosyl-(1->4)-beta-D-galactosyl-(1->4)-beta-D-glucosyl-(1<->1)-ceramide. alpha-D-Galactosyl-(1->4)-beta-D-galactosyl-(1->4)-beta-D-glucosyl-(1<->1)-ceramide + N-Acetyl-D-galactosamine <=> Globoside + H2O (R04184, EC 3.2.1.52). Catalysed by hexosaminidase: RNZ46_00830, RNZ46_11735, RNZ46_11890, RNZ46_12540.
* alpha-D-Galactosyl-(1->4)-beta-D-galactosyl-(1->4)-beta-D-glucosyl-(1<->1)-ceramide => Lactosylceramide. alpha-D-Galactosyl-(1->4)-beta-D-galactosyl-(1->4)-beta-D-glucosyl-(1<->1)-ceramide + H2O <=> D-Galactose + Lactosylceramide (R03618, EC 3.2.1.22). Catalysed by alpha-galactosidase: RNZ46_12515, RNZ46_12490.
* N-Acetyl-D-galactosaminyl-(N-acetylneuraminyl)-D-galactosyl-D-glucosylceramide => GM3. N-Acetyl-D-galactosaminyl-(N-acetylneuraminyl)-D-galactosyl-D-glucosylceramide + H2O <=> GM3 + N-Acetyl-D-galactosamine (R04586, EC 3.2.1.52). Catalysed by hexosaminidase: RNZ46_00830, RNZ46_11735, RNZ46_11890, RNZ46_12540.
* GM3 => Lactosylceramide. Lactosylceramide + N-Acetylneuraminate <=> GM3 + H2O (R03491, EC 3.2.1.18). Catalysed by sialidase-1: RNZ46_04250, RNZ46_12475.
* GA2 => Lactosylceramide. GA2 + H2O <=> Lactosylceramide + N-Acetyl-D-galactosamine (R03492, EC 3.2.1.52). Catalysed by hexosaminidase: RNZ46_00830, RNZ46_11735, RNZ46_11890, RNZ46_12540.
* D-Glucosylsphingosine => Sphingosine. D-Glucosylsphingosine + H2O <=> D-Glucose + Sphingosine (R13178, EC 3.2.1.45). Catalysed by glucosylceramidase: RNZ46_12425.

Compounds on the reference map, across all species
L-Serine; Palmitoyl-CoA; N-Acylsphingosine; Sphingosine; Ethanolamine phosphate; Sphingomyelin; Sphinganine; Sphinganine 1-phosphate; Glucosylceramide; Lactosylceramide; Psychosine; Galactosylceramide; 3-Dehydrosphinganine; Ceramide 1-phosphate; D-Glucosylsphingosine; Globoside; Lactosylceramide sulfate; Sphingosyl-phosphocholine; GM3; alpha-D-Galactosyl-(1->4)-beta-D-galactosyl-(1->4)-beta-D-glucosyl-(1<->1)-ceramide; N-Acetyl-D-galactosaminyl-(N-acetylneuraminyl)-D-galactosyl-D-glucosylceramide; D-Galactosyl-N-acetyl-D-galactosaminyl-(N-acetylneuraminyl)-D-galactosyl-D-glucosylceramide; Ceramide 2-aminoethylphosphonate; Ceramide phosphoethanolamine; Sphingosine 1-phosphate; Sulfatide; Digalactosylceramide; Digalactosylceramide sulfate; GM4; GA2; GA1; Dihydroceramide; Phytosphingosine; Phytoceramide; Gangliotriaosylceramide-II3 sulfate

Related pathways
* Glycine, serine and threonine metabolism
